L-kynurenine degradation in Alteromonas profundi

Class: Amino-acid degradation. Proteins placed by automatic annotation (unreviewed entries).

Sub-pathway: L-alanine and anthranilate from L-kynurenine
Step 1 of 1: kynureninase (EC 3.7.1.3). Genes: kynU (GTH32_02170, A0A7X5RJN7)
  3-hydroxy-L-kynurenine + H2O = 3-hydroxyanthranilate + L-alanine + H(+) [RHEA:25143]
  L-kynurenine + H2O = anthranilate + L-alanine + H(+) [RHEA:16813]
